Organism: Quisquiliibacterium transsilvanicum. Proteins placed by automatic annotation (unreviewed entries).

Member: lipid IVA 3-deoxy-D-manno-octulosonic acid transferase (EC 2.4.99.12). Genes: HNQ70_003542 (A0A7W8HK25)
  lipid IVA (E. coli) + CMP-3-deoxy-beta-D-manno-octulosonate = alpha-Kdo-(2->6)-lipid IVA (E. coli) + CMP + H(+) [RHEA:28066]

Pathway: LPS core biosynthesis (bacterial outer membrane biogenesis) in Quisquiliibacterium transsilvanicum.
